superpathway of isoleucine and valine biosynthesis

Organism: Eucalyptus grandis
Source: EgrandisCyc enzyme list, placed on PMN pathways by enzyme name (computationally predicted pathway/genome database)

Identifier: ILE-VAL-PWY
Pathway class: Amino acid families
Sub-pathways: L-isoleucine biosynthesis I (from threonine); L-valine biosynthesis
Evidence in the reference record: computational

Steps:
[L-valine biosynthesis]
1. H+ + 2 pyruvate => (S)-2-acetolactate + CO2 (EC 2.2.1.6; ACETOLACTSYN-RXN)
   enzyme: acetolactate synthase, encoded by Eucgr.L00052, Eucgr.H01869, Eucgr.B00110, Eucgr.B00109, Eucgr.B00108, Eucgr.K02720
2. (S)-2-acetolactate + NADPH + H+ => (2R)-2,3-dihydroxy-3-methylbutanoate + NADP+ (EC 1.1.1.86; ACETOLACTREDUCTOISOM-RXN)
   enzyme: (2R)-2,3-dihydroxy-3-methylbutanoate:NADP+ oxidoreductase (isomerizing), encoded by Eucgr.K01105
3. (2R)-2,3-dihydroxy-3-methylbutanoate => 3-methyl-2-oxobutanoate + H2O (EC 4.2.1.9; DIHYDROXYISOVALDEHYDRAT-RXN)
   enzyme: 2,3-dihydroxy-isovalerate dehydratase, encoded by Eucgr.H02825, Eucgr.C02482, Eucgr.C02488, Eucgr.H02826
4. L-glutamate + 3-methyl-2-oxobutanoate <=> L-valine + 2-oxoglutarate (EC 2.6.1.42; BRANCHED-CHAINAMINOTRANSFERVAL-RXN)
   no enzyme is linked to this step in the database
[L-isoleucine biosynthesis I (from threonine)]
5. L-threonine => (Z)-2-aminobutenoate + H2O (RXN-15122)
   enzyme: threonine deaminase, encoded by Eucgr.A01588, Eucgr.A01589
6. (Z)-2-aminobutenoate => 2-iminobutanoate (RXN-15121; spontaneous)
7. 2-iminobutanoate + H2O => 2-oxobutanoate + ammonium (EC 3.5.99.10; RXN-15123; spontaneous)
   follows step 5
8. H+ + pyruvate + 2-oxobutanoate => (S)-2-aceto-2-hydroxybutanoate + CO2 (EC 2.2.1.6; ACETOOHBUTSYN-RXN)
   no enzyme is linked to this step in the database
   follows step 5
9. H+ + (S)-2-aceto-2-hydroxybutanoate + NADPH => (R)-2,3-dihydroxy-3-methylpentanoate + NADP+ (EC 1.1.1.86; ACETOOHBUTREDUCTOISOM-RXN)
   no enzyme is linked to this step in the database
10. (R)-2,3-dihydroxy-3-methylpentanoate => (3S)-3-methyl-2-oxopentanoate + H2O (EC 4.2.1.9; DIHYDROXYMETVALDEHYDRAT-RXN)
   no enzyme is linked to this step in the database
11. L-glutamate + (3S)-3-methyl-2-oxopentanoate => L-isoleucine + 2-oxoglutarate (EC 2.6.1.42; BRANCHED-CHAINAMINOTRANSFERILEU-RXN)
   no enzyme is linked to this step in the database

Genes (13): Eucgr.L00052, Eucgr.H01869, Eucgr.B00110, Eucgr.B00109, Eucgr.B00108, Eucgr.K02720, Eucgr.K01105, Eucgr.H02825, Eucgr.C02482, Eucgr.C02488, Eucgr.H02826, Eucgr.A01588, Eucgr.A01589
